L-leucine degradation in Nestor notabilis

Class: Amino-acid degradation. Proteins placed by automatic annotation (unreviewed entries).

Sub-pathway: (S)-3-hydroxy-3-methylglutaryl-CoA from 3-isovaleryl-CoA
Step 2 of 3: methylcrotonoyl-CoA carboxylase (EC 6.4.1.4). Genes: N333_13482 (A0A091RUA1)
  3-methylbut-2-enoyl-CoA + hydrogencarbonate + ATP = 3-methyl-(2E)-glutaconyl-CoA + ADP + phosphate + H(+) [RHEA:13589]
